Glycogen biosynthesis in Maridesulfovibrio gilichinskyi

Class: Glycan biosynthesis. Proteins placed by automatic annotation (unreviewed entries).

Member: starch synthase (EC 2.4.1.21). Genes: glgA (SAMN06295933_2160, A0A1X7DPP0)
  [(1->4)-alpha-D-glucosyl](n) + ADP-alpha-D-glucose = [(1->4)-alpha-D-glucosyl](n+1) + ADP + H(+) [RHEA:18189]
Other members. Genes: glgB (SAMN06295933_2162, A0A1X7DQ53)
